Ergot alkaloid biosynthesis in Claviceps purpurea 20.1

Class: Alkaloid biosynthesis. Proteins placed by automatic annotation (unreviewed entries).

Member: L-2-aminoadipate reductase (EC 1.2.1.95); L-aminoadipate-semialdehyde dehydrogenase (EC 1.2.1.31). Genes: CPUR_00330 (M1VY11)
  (S)-2-amino-6-oxohexanoate + AMP + diphosphate + NADP(+) = L-2-aminoadipate + NADPH + ATP + H(+) [RHEA:46936]
  (S)-2-amino-6-oxohexanoate + NADP(+) + H2O = L-2-aminoadipate + NADPH + 2 H(+) [RHEA:12304]
  (S)-2-amino-6-oxohexanoate + NAD(+) + H2O = L-2-aminoadipate + NADH + 2 H(+) [RHEA:12308]
Other members. Genes: CPUR_04023 (M1W5X3), CPUR_03565 (M1W998), CPUR_05159 (M1WBW3), CPUR_06495 (M1WEA4), CPUR_04022 (M1WEL6), CPUR_06496 (M1WHF4)
